L-isoleucine biosynthesis in Aestuariibaculum suncheonense

Class: Amino-acid biosynthesis. Proteins placed by automatic annotation (unreviewed entries).

Sub-pathway: 2-oxobutanoate from L-threonine
Step 1 of 1: threonine ammonia-lyase (EC 4.3.1.19). Genes: ilvA (ICJ84_12250, A0A8J6Q7Z2)
  L-threonine = 2-oxobutanoate + NH4(+) [RHEA:22108]

Sub-pathway: L-isoleucine from 2-oxobutanoate
Step 1 of 4: acetolactate synthase (EC 2.2.1.6). Genes: ilvB (ICJ84_12265, A0A8J6Q9Q4), ilvN (ICJ84_12260, A0A8J6QAT9)
  2 pyruvate + H(+) = (2S)-2-acetolactate + CO2 [RHEA:25249]
Step 2 of 4: ketol-acid reductoisomerase (NADP(+)) (EC 1.1.1.86); ketol-acid reductoisomerase [NAD(P)(+)] (EC 1.1.1.383). Genes: ilvC (ICJ84_12255, A0A8J6QX20)
  (2R)-2,3-dihydroxy-3-methylbutanoate + NADP(+) = (2S)-2-acetolactate + NADPH + H(+) [RHEA:22068]
  (2R,3R)-2,3-dihydroxy-3-methylpentanoate + NADP(+) = (S)-2-ethyl-2-hydroxy-3-oxobutanoate + NADPH + H(+) [RHEA:13493]
Step 3 of 4: dihydroxy-acid dehydratase (EC 4.2.1.9). Genes: ilvD (ICJ84_12270, A0A8J6QIS7)
  (2R,3R)-2,3-dihydroxy-3-methylpentanoate = (S)-3-methyl-2-oxopentanoate + H2O [RHEA:27694]
  (2R)-2,3-dihydroxy-3-methylbutanoate = 3-methyl-2-oxobutanoate + H2O [RHEA:24809]
Step 4 of 4: branched-chain-amino-acid transaminase (EC 2.6.1.42). Genes: ICJ84_05495 (A0A8J6Q6G3)
  L-isoleucine + 2-oxoglutarate = (S)-3-methyl-2-oxopentanoate + L-glutamate [RHEA:24801]
  L-valine + 2-oxoglutarate = 3-methyl-2-oxobutanoate + L-glutamate [RHEA:24813]
  L-leucine + 2-oxoglutarate = 4-methyl-2-oxopentanoate + L-glutamate [RHEA:18321]
